# Benzoate degradation - Pseudaeromonas aegiceratis
KEGG pathway pagi00362
Organism: Pseudaeromonas aegiceratis (Prokaryotes > Bacteria > other Gammaproteobacteria > Pseudaeromonas)
Projected from a reference pathway through KEGG orthologs, so not all of it need apply to this organism.
Class: Metabolism > Xenobiotics biodegradation and metabolism

## Reactions
- Cyclohexane-1-carboxylate => trans-4-Hydroxycyclohexanecarboxylate. Cyclohexane-1-carboxylate + 2 Reduced ferredoxin + Oxygen + 2 H+ <=> trans-4-Hydroxycyclohexanecarboxylate + 2 Oxidized ferredoxin + H2O (R13327, EC 1.14.15.40). Catalysed by ferredoxin, 2Fe-2S: fdx (ABHF91_05400).
- 2-Hydroxymuconate <=> gamma-Oxalocrotonate (R03966, EC 5.3.2.6). Catalysed by 4-oxalocrotonate tautomerase: ABHF91_16585.
- 3-Oxoadipyl-CoA => Succinyl-CoA + Acetyl-CoA. Succinyl-CoA + Acetyl-CoA <=> CoA + 3-Oxoadipyl-CoA (R00829, EC 2.3.1.16). Catalysed by acetyl-CoA acyltransferase: fadA (ABHF91_00090), fadI (ABHF91_09825).
- 2-Carboxy-2,5-dihydro-5-oxofuran-2-acetate <=> 2-Oxo-2,3-dihydrofuran-5-acetate. 2-Carboxy-2,5-dihydro-5-oxofuran-2-acetate <=> 2-Oxo-2,3-dihydrofuran-5-acetate + CO2 (R03470, EC 4.1.1.44). Catalysed by 4-carboxymuconolactone decarboxylase: ABHF91_01715.
- 3-Hydroxypimeloyl-CoA => 3-Oxopimeloyl-CoA. 3-Hydroxypimeloyl-CoA + NAD+ <=> 3-Oxopimeloyl-CoA + NADH + H+ (R05305, EC 1.1.1.35). Catalysed by 3-hydroxyacyl-CoA dehydrogenase / enoyl-CoA hydratase / 3-hydroxybutyryl-CoA epimerase: ABHF91_09820; 3-hydroxyacyl-CoA dehydrogenase / enoyl-CoA hydratase / 3-hydroxybutyryl-CoA epimerase / enoyl-CoA isomerase: ABHF91_00095.
- 3-Oxopimeloyl-CoA => Glutaryl-CoA. 3-Oxopimeloyl-CoA + CoA <=> Glutaryl-CoA + Acetyl-CoA (R05586, EC 2.3.1.16). Catalysed by acetyl-CoA acyltransferase: fadA, fadI.
- Crotonoyl-CoA => (S)-3-Hydroxybutanoyl-CoA. (S)-3-Hydroxybutanoyl-CoA <=> Crotonoyl-CoA + H2O (R03026, EC 4.2.1.17). Catalysed by 3-hydroxyacyl-CoA dehydrogenase / enoyl-CoA hydratase / 3-hydroxybutyryl-CoA epimerase: ABHF91_09820; 3-hydroxyacyl-CoA dehydrogenase / enoyl-CoA hydratase / 3-hydroxybutyryl-CoA epimerase / enoyl-CoA isomerase: ABHF91_00095.
- Acetoacetyl-CoA => Acetyl-CoA. 2 Acetyl-CoA <=> CoA + Acetoacetyl-CoA (R00238, EC 2.3.1.16). Catalysed by acetyl-CoA acyltransferase: fadA, fadI.
- Glutaconyl-1-CoA => Crotonoyl-CoA. Glutaconyl-1-CoA <=> Crotonoyl-CoA + CO2 (R03028, EC 1.3.8.6, 7.2.4.5). Catalysed by carboxybiotin decarboxylase: ABHF91_13875.
